MapMan bin: Multi-process regulation > UPR (Unfolded Protein Response) signalling
Species: Zostera marina
Database: MapMan bin assignment (PLAZA 5.0)
Identifier: 27.11
Parent bin: Multi-process regulation
Child terms with annotated genes: Multi-process regulation > UPR (Unfolded Protein Response) signalling > IRE1-bZIP60 pathway (8); Multi-process regulation > UPR (Unfolded Protein Response) signalling > S1P/S2P-bZIP17/28 pathway (4)

Multi-process regulation > UPR (Unfolded Protein Response) signalling > IRE1-bZIP60 pathway (8):
- Zosma05g19040
- Zosma05g33310
- Zosma03g29480
- Zosma01g31620
- Zosma06g03930
- Zosma04g21630
- Zosma03g26140
- Zosma03g21750

Multi-process regulation > UPR (Unfolded Protein Response) signalling > S1P/S2P-bZIP17/28 pathway (4):
- Zosma01g23110
- Zosma01g27550
- Zosma06g02930
- Zosma01g14880
